A KEGG organism pathway
Organism: Mustela putorius furo (domestic ferret) (Eukaryotes > Animals > Mammals > Carnivora)
Genes are placed on KEGG's reference pathway by orthology. The organism may not use every step.

Reactions
  L-Cysteine => 3-Sulfino-L-alanine. L-Cysteine + Oxygen <=> 3-Sulfino-L-alanine (R00893, EC 1.13.11.20). Catalysed by cysteine dioxygenase: CDO1 (101672348).
  L-Cysteate => Taurine. L-Cysteate <=> Taurine + CO2 (R01682, EC 4.1.1.15, 4.1.1.29). Catalysed by glutamate decarboxylase: 101670399, GAD1 (101676657), GAD2 (101690464); sulfinoalanine decarboxylase / aspartate 1-decarboxylase: GADL1 (101685191), CSAD (101686168).
  Taurine => 5-L-Glutamyl-taurine. (5-L-Glutamyl)-peptide + Taurine <=> Peptide + 5-L-Glutamyl-taurine (R01687, EC 2.3.2.2). Catalysed by gamma-glutamyltranspeptidase / glutathione hydrolase: GGT7 (101673449), GGT6 (101687541); gamma-glutamyltranspeptidase / glutathione hydrolase / leukotriene-C4 hydrolase: GGT1 (101680417), GGT5 (101682732).
  Taurine => Taurocholate. Choloyl-CoA + Taurine <=> CoA + Taurocholate (R03720, EC 2.3.1.65). Catalysed by bile acid-CoA:amino acid N-acyltransferase: 101671389, BAAT (101671902).
  3-Sulfino-L-alanine => Hypotaurine. 3-Sulfino-L-alanine <=> Hypotaurine + CO2 (R02466, EC 4.1.1.15, 4.1.1.29). Catalysed by glutamate decarboxylase: 101670399, GAD1, GAD2; sulfinoalanine decarboxylase / aspartate 1-decarboxylase: GADL1, CSAD.
  Hypotaurine => Taurine. Hypotaurine + NADPH + H+ + Oxygen <=> Taurine + NADP+ + H2O (R12959, EC 1.8.1.-). Catalysed by dimethylaniline monooxygenase (N-oxide forming) / hypotaurine monooxygenase: 101672520, FMO5 (101675411), FMO3 (101680479), FMO2 (101680969), 101681442, FMO1 (101682297), FMO4 (101682990).
  Cysteamine => Hypotaurine. Cysteamine + Oxygen <=> Hypotaurine (R02467, EC 1.13.11.19). Catalysed by cysteamine dioxygenase: ADO (101680827).

The pathway described above: Taurine and hypotaurine metabolism - Mustela putorius furo (domestic ferret)
KEGG pathway mpuf00430
Class: Metabolism > Metabolism of other amino acids
